One subsystem of 16bestgem Dictyota dichotoma MALE, a genome-scale metabolic model of Dictyota dichotoma: 3 reactions and 10 genes.

- N4-(β-N-acetyl-D-glucosaminyl)-L-asparagine + H2O => H+ + N-acetyl-β-glucosaminylamine + L-aspartate in the cytosol. N4-(beta-N-Acetyl-D-glucosaminyl)-L-asparagine amidohydrolase, encoded by (D_dichotoma_M_contig2892_9983_1 and D_dichotoma_M_contig669_17602_1) or (D_dichotoma_M_contig126_2019_1).
- L-aspartate + 2-oxoglutarate <=> oxaloacetate + L-glutamate in the cytosol. L-Aspartate:2-oxoglutarate aminotransferase, encoded by (D_dichotoma_M_contig983_20480_1) or (D_dichotoma_M_contig3834_12714_1) or (D_dichotoma_M_contig202_6418_1) or (D_dichotoma_M_contig711_18018_1) or (D_dichotoma_M_contig2407_8239_1) or (D_dichotoma_M_contig76_18429_1).
- L-asparagine + H2O => L-aspartate + ammonium in the cytosol. L-Asparagine amidohydrolase, encoded by (D_dichotoma_M_contig568_16438_1) or (D_dichotoma_M_contig2892_9983_1 and D_dichotoma_M_contig669_17602_1).

Genes: D_dichotoma_M_contig2892_9983_1, D_dichotoma_M_contig669_17602_1, D_dichotoma_M_contig126_2019_1, D_dichotoma_M_contig983_20480_1, D_dichotoma_M_contig3834_12714_1, D_dichotoma_M_contig202_6418_1, D_dichotoma_M_contig711_18018_1, D_dichotoma_M_contig2407_8239_1, D_dichotoma_M_contig76_18429_1, D_dichotoma_M_contig568_16438_1

Subsystem: L-asparagine degradation III (mammalian)